CDP-diacylglycerol biosynthesis in Breznakibacter xylanolyticus

Class: Phospholipid metabolism. Proteins placed by automatic annotation (unreviewed entries).

Sub-pathway: CDP-diacylglycerol from sn-glycerol 3-phosphate
Step 3 of 3: phosphatidate cytidylyltransferase (EC 2.7.7.41). Genes: LX69_03046 (A0A2W7MW68)
  a 1,2-diacyl-sn-glycero-3-phosphate + CTP + H(+) = a CDP-1,2-diacyl-sn-glycerol + diphosphate [RHEA:16229]
